MapMan bin: Photosynthesis > photorespiration > aminotransferase activities > glutamate-glyoxylate transaminase
Species: Erigeron canadensis
Database: MapMan bin assignment (PLAZA 5.0)
Identifier: 1.3.3.1
Parent bin: Photosynthesis > photorespiration > aminotransferase activities

Genes assigned to this bin (2):
- ECA233G5725
- ECA234G3109
